Protoheme biosynthesis in Maribacter arcticus

Class: Porphyrin-containing compound metabolism. Proteins placed by automatic annotation (unreviewed entries).

Sub-pathway: protoheme from protoporphyrin-IX
Step 1 of 1: protoporphyrin ferrochelatase (EC 4.98.1.1); coproporphyrin ferrochelatase (EC 4.99.1.9). Genes: hemH (SAMN05660866_01940, A0A1T5BZ72)
  heme b + 2 H(+) = protoporphyrin IX + Fe(2+) [RHEA:22584]
  Fe-coproporphyrin III + 2 H(+) = coproporphyrin III + Fe(2+) [RHEA:49572]
